Pathway: Protein export - Tachysurus vachellii
KEGG pathway tvc03060
Organism: Tachysurus vachellii (Eukaryotes > Animals > Fishes > Siluriformes)
Genes are placed on KEGG's reference pathway by orthology. The organism may not use every step.
Class: Genetic Information Processing > Folding, sorting and degradation

The protein export is the active transport of proteins from the cytoplasm to the exterior of the cell, or to the periplasmic compartment in Gram-negative bacteria. The sec dependent pathway is the general protein export system that transports newly synthesized proteins into or across the cell membrane. The translocation channel is formed from a conserved trimeric membrane protein complex, called the Sec61/SecY complex. The twin-arginine translocation (Tat) pathway is another protein transport system that transports folded proteins in bacteria, archaea, and chloroplasts. Many Tat systems comprise three functionally different membrane proteins, TatA, TatB, and TatC, but TatA and TatE seem to have overlapping functions, with TatA having by far the more important role.

Genes:
- get3 (132839618): ATPase GET3 [K01551; EC 7.3.2.7, 7.3.-.-]
- srp14 (132852763): signal recognition particle subunit SRP14 [K03104]
- srp19 (132853714): signal recognition particle subunit SRP19 [K03105]
- srp54 (132852440): signal recognition particle subunit SRP54 [K03106; EC 3.6.5.4]
- srp68 (132844836): signal recognition particle subunit SRP68 [K03107]
- srp72 (132861059): signal recognition particle subunit SRP72 [K03108]
- srp9 (132843533): signal recognition particle subunit SRP9 [K03109]
- oxa1l (132848678): YidC/Oxa1 family membrane protein insertase [K03217]
- sec61g (132840339): protein transport protein SEC61 subunit gamma and related proteins [K07342]
- 132848454: protein transport protein SEC61 subunit gamma and related proteins [K07342]
- sec61b (132840589): protein transport protein SEC61 subunit beta [K09481]
- hspa5 (132841149): endoplasmic reticulum chaperone BiP [K09490; EC 5.6.1.10]
- sec63 (132854546): translocation protein SEC63 [K09540]
- immp1l (132850695): mitochondrial inner membrane protease subunit 1 [K09647; EC 3.4.21.-]
- immp2l (132856041): mitochondrial inner membrane protease subunit 2 [K09648; EC 3.4.21.-]
- sec61a1a (132844220): protein transport protein SEC61 subunit alpha [K10956]
- sec61a1b (132844492): protein transport protein SEC61 subunit alpha [K10956]
- srprb (132848701): signal recognition particle receptor subunit beta [K12272]
- sec62 (132848167): translocation protein SEC62 [K12275]
- spcs1 (132838156): signal peptidase complex subunit 1 [K12946; EC 3.4.-.-]
- spcs2 (132858191): signal peptidase complex subunit 2 [K12947; EC 3.4.-.-]
- spcs3 (132847701): signal peptidase complex subunit 3 [K12948; EC 3.4.-.-]
- sec11a (132851093): signal peptidase complex catalytic subunit SEC11A [K13280; EC 3.4.21.89]
- srpra (132851100): signal recognition particle receptor subunit alpha [K13431]
- sgta (132851890): small glutamine-rich tetratricopeptide repeat-containing protein alpha isoform X1 [K16365]
- get1 (132849880): tail-anchored protein insertion receptor [K22384]
- get4 (132840609): Golgi to ER traffic protein 4 homolog [K23387]
- ubl4a (132853289): ubiquitin-like protein 4A [K23388]
- bag6l (132842790): large proline-rich protein BAG6 isoform X1 [K23390]
- bag6 (132858408): large proline-rich protein BAG6 isoform X1 [K23390]
- tmem208 (132850805): SRP-independent targeting protein 2 [K27164]
